KBase model GCF_000183665.1: Pentose phosphate pathway
Organism: Candidatus Liberibacter solanacearum CLso-ZC1
7 reactions and 7 genes.
The model file names no subsystems; reactions are grouped by the subsystem or pathway that their identifiers have in BiGG, VMH, KEGG or MetaCyc, so a group may be only a fragment of its pathway.

1. Sedoheptulose-7-phosphate:D-glyceraldehyde-3-phosphate glycolaldehyde transferase (rxn01200_c0), EC 2.2.1.1
   Glyceraldehyde3-phosphate + Sedoheptulose7-phosphate <-> ribose-5-phosphate + D-Xylulose5-phosphate  (cytosol)
   Genes: tkt

2. D-ribose-5-phosphate aldose-ketose-isomerase (rxn00777_c0), EC 5.3.1.6
   ribose-5-phosphate <-> D-Ribulose5-phosphate  (cytosol)
   Genes: rpiA

3. D-Ribulose-5-phosphate 3-epimerase (rxn01116_c0), EC 5.1.3.1
   D-Ribulose5-phosphate <-> D-Xylulose5-phosphate  (cytosol)
   Genes: rpe

4. ATP:D-ribose-5-phosphate diphosphotransferase (rxn00770_c0), EC 2.7.6.1
   ATP + ribose-5-phosphate <-> AMP + H+ + PRPP  (cytosol)
   Genes: CKC_RS01935

5. beta-D-Glucose-6-phosphate:NADP+ 1-oxoreductase (rxn01975_c0), EC 1.1.1.49
   NADP + beta-D-Glucose 6-phosphate <-> NADPH + H+ + 6-phospho-D-glucono-1-5-lactone  (cytosol)
   Genes: zwf

6. 6-Phospho-D-glucono-1,5-lactone lactonohydrolase (rxn01476_c0), EC 3.1.1.31
   H2O + 6-phospho-D-glucono-1-5-lactone -> H+ + 6-Phospho-D-gluconate  (cytosol)
   Genes: pgl

7. 6-Phospho-D-gluconate:NADP+ 2-oxidoreductase (decarboxylating) (rxn01115_c0), EC 1.1.1.351, 1.1.1.44
   NADP + 6-Phospho-D-gluconate -> NADPH + CO2 + D-Ribulose5-phosphate  (cytosol)
   Genes: gndA